Pyridoxine 5'-phosphate biosynthesis in Phallusia mammillata

Class: Cofactor biosynthesis. Proteins placed by automatic annotation (unreviewed entries).

Sub-pathway: pyridoxine 5'-phosphate from D-erythrose 4-phosphate
Step 3 of 5: phosphoserine transaminase (EC 2.6.1.52). Genes: Slc1a4 (A0A6F9DRR3)
  O-phospho-L-serine + 2-oxoglutarate = 3-phosphooxypyruvate + L-glutamate [RHEA:14329]
  4-(phosphooxy)-L-threonine + 2-oxoglutarate = (R)-3-hydroxy-2-oxo-4-phosphooxybutanoate + L-glutamate [RHEA:16573]
